Lipoprotein biosynthesis (N-acyl transfer) in Legionella spiritensis

Class: Protein modification. Proteins placed by automatic annotation (unreviewed entries).

Member: apolipoprotein N-acyltransferase (EC 2.3.1.269). Genes: cutE (Lspi_1637, A0A0W0Z5Y0)
  N-terminal S-1,2-diacyl-sn-glyceryl-L-cysteinyl-[lipoprotein] + a glycerophospholipid = N-acyl-S-1,2-diacyl-sn-glyceryl-L-cysteinyl-[lipoprotein] + a 2-acyl-sn-glycero-3-phospholipid + H(+) [RHEA:48228]
